Organism: Upupa epops. Proteins placed by automatic annotation (unreviewed entries).

Other members. Genes: Prps1 (UPUEPO_R04380, A0A7K6B2M5)

Pathway: 5-phospho-alpha-D-ribose 1-diphosphate biosynthesis (metabolic intermediate biosynthesis) in Upupa epops.
